Organism: Micromonas commoda
Source: MapMan bin assignment (PLAZA 5.0)

Genes assigned to this bin (1):
- MCO05G100

MapMan bin: RNA processing > pre-mRNA splicing > U2-type-intron-specific major spliceosome > U2 small nuclear ribonucleoprotein particle (snRNP) > splicing factor 3B complex > component SF3B2
Identifier: 16.2.1.2.4.2
Parent bin: RNA processing > pre-mRNA splicing > U2-type-intron-specific major spliceosome > U2 small nuclear ribonucleoprotein particle (snRNP) > splicing factor 3B complex
